Organism: Citrobacter youngae ATCC 29220
Category: Metabolic
Propagated by homology from PW002069

Summary
The salvage of adenine begins with adenine being transporter into the cytosol through a adeP hydrogen symporter. Once in the cytosol adenine is degraded by reacting with a ribose-1-phosphate through an adenosine phosphorylase resulting in the release of a phosphate and adenosine. Adenosine is then deaminated by reacting with water, a hydrogen ion and an adenosine deaminase resulting in the release of an ammonium and a inosine . Inosine then reacts with a phosphate through a inosine phosphorylase resulting in the release of a ribose 1-phosphate and a hypoxanthine. Hypoxanthine reacts with a PRPP through a hypoxanthine phosphoribosyltransferase resulting in the release of a pyrophosphate and a IMP molecule.

Reactions among these elements
1. Hypoxanthine + Phosphoribosyl pyrophosphate => Inosinic acid + Pyrophosphate; enzyme: xanthine-guanine phosphoribosyltransferase

Proteins
Purine nucleoside phosphorylase deoD-type

Genes in the diagram
CIT292_11147, CIT292_06980, deoD, gpt

Compounds and other labels in the diagram
Adenine; Adenosine; Ammonium; Hydrogen Ion; Hypoxanthine; Inosine; Inosinic acid; Phosphate; Phosphoribosyl pyrophosphate; Protein; Pyrophosphate; Ribose 1-phosphate; Water

Pathway: Adenine and Adenosine Salvage I (PW501166)